# Nitratidesulfovibrio vulgaris RCH1

Carbohydrate-active enzymes of this genome, by CAZy family (locus or protein name [GenBank protein]).
Taxonomy ID: 573059
Lineage: cellular organisms; Bacteria; Pseudomonadati; Thermodesulfobacteriota; Desulfovibrionia; Desulfovibrionales; Desulfovibrionaceae; Nitratidesulfovibrio; Nitratidesulfovibrio vulgaris
Glycoside Hydrolases (GH) in 17 proteins; GlycosylTransferases (GT) in 66 proteins; Carbohydrate Esterases (CE) in 2 proteins; Carbohydrate-Binding Modules (CBM) in 2 proteins

GH3
  Deval_2085 [ADP87229.1]
GH13
  Deval_1126 [ADP86287.1]
GH23
  Deval_3227 [ADP88368.1]
  Deval_2962 [ADP88104.1]
  Deval_1164 [ADP86325.1]
  Deval_2494 [ADP87637.1]
  Deval_2053 [ADP87197.1]
  Deval_1047 [ADP86211.1]
  Deval_1758 [ADP86909.1]
  Deval_2017 [ADP87164.1]
GH23+CBM50+CBM50+CBM50
  Deval_0069 [ADP85240.1]
GH57
  Deval_2280 [ADP87424.1]
GH77
  Deval_2906 [ADP88048.1]
GH102
  Deval_0817 [ADP85981.1]
GH103
  Deval_0622 [ADP85790.1]
GH108
  Deval_2647 [ADP87789.1]
GT2
  Deval_0803 [ADP85967.1]
  Deval_2785 [ADP87927.1]
  Deval_3137 [ADP88278.1]
  Deval_1414 [ADP86570.1]
  Deval_1907 [ADP87056.1]
  Deval_2179 [ADP87323.1]
  Deval_0104 [ADP85275.1]
  Deval_0143 [ADP85314.1]
  Deval_0159 [ADP85330.1]
  Deval_0265 [ADP85436.1]
  Deval_0507 [ADP85676.1]
  Deval_1912 [ADP87061.1]
  Deval_2180 [ADP87324.1]
  Deval_2181 [ADP87325.1]
  Deval_2764 [ADP87906.1]
  Deval_2766 [ADP87908.1]
  Deval_3039 [ADP88180.1]
  Deval_3163 [ADP88304.1]
  Deval_3174 [ADP88315.1]
GT2+GT4
  Deval_3175 [ADP88316.1]
  Deval_3165 [ADP88306.1]
  Deval_2765 [ADP87907.1]
GT4
  Deval_0120 [ADP85291.1]
  Deval_0251 [ADP85422.1]
  Deval_3146 [ADP88287.1]
  Deval_0297 [ADP85468.1]
  Deval_0513 [ADP85681.1]
  Deval_0792 [ADP85956.1]
  Deval_0978 [ADP86142.1]
  Deval_0979 [ADP86143.1]
  Deval_1428 [ADP86584.1]
  Deval_1499 [ADP86654.1]
  Deval_1500 [ADP86655.1]
  Deval_2433 [ADP87576.1]
  Deval_2767 [ADP87909.1]
  Deval_2814 [ADP87956.1]
  Deval_2949 [ADP88091.1]
  Deval_3166 [ADP88307.1]
  Deval_2958 [ADP88100.1]
  Deval_3142 [ADP88283.1]
GT5
  Deval_2090 [ADP87234.1]
GT9
  Deval_0373 [ADP85544.1]
  Deval_0923 [ADP86087.1]
  Deval_0973 [ADP86137.1]
  Deval_1355 [ADP86511.1]
  Deval_1827 [ADP86978.1]
  Deval_1845 [ADP86996.1]
  Deval_1157 [ADP86318.1]
GT19
  Deval_1256 [ADP86417.1]
GT28
  Deval_2309 [ADP87453.1]
GT30
  Deval_0302 [ADP85473.1]
GT35
  Deval_2176 [ADP87320.1]
GT51
  Deval_0578 [ADP85746.1]
  Deval_2130 [ADP87274.1]
GT66
  Deval_1154 [ADP86315.1]
GT83
  Deval_1122 [ADP86283.1]
GT119
  Deval_2310 [ADP87454.1]
  Deval_0723 [ADP85887.1]
GT121
  Deval_3139 [ADP88280.1]
  Deval_0616 [ADP85784.1]
GTnc
  Deval_0317 [ADP85488.1]
  Deval_3141 [ADP88282.1]
  Deval_1686 [ADP86837.1]
CE4
  Deval_0245 [ADP85416.1]
CE11
  Deval_2695 [ADP87837.1]
CBM48+GH13
  Deval_2089 [ADP87233.1]